# Cobalamin transport and metabolism - Komagataeibacter xylinus
KEGG pathway gxl04980
Organism: Komagataeibacter xylinus (Prokaryotes > Bacteria > Alphaproteobacteria > Komagataeibacter)
Genes are placed on KEGG's reference pathway by orthology. The organism may not use every step.
Class: Organismal Systems > Digestive system

## Interactions and regulation (reference wiring, genes placed by orthology)
  H845_2115 [MMAB] activates Cob(II)alamin by binding.

## Genes
  H845_2115: cobalamin adenosyltransferase family protein [K00798; EC 2.5.1.17]
  H845_2952: methionine synthase [K00548; EC 2.1.1.13]
